Protein export - Planococcus shixiaomingii
KEGG pathway pshx03060
Organism: Planococcus shixiaomingii (Prokaryotes > Bacteria > Bacilli > Planococcus)
Derived from the reference map by orthology, which does not show that the pathway is active here.
Only part of this genome's gene assignments is listed here.
Class: Genetic Information Processing > Folding, sorting and degradation

## Genes
- ffs (QWY21_00120): signal recognition particle 4.5S RNA [K01983]
- secA (QWY21_13980): (GenBank) preprotein translocase subunit SecA [K03070; EC 7.4.2.8]
- secE (QWY21_00560): preprotein translocase subunit SecE [K03073]
- secG (QWY21_06240): preprotein translocase subunit SecG [K03075]
- secY (QWY21_00780): preprotein translocase subunit SecY [K03076]
- lepB (QWY21_09345): (GenBank) signal peptidase I [K03100; EC 3.4.21.89]
- lepB (QWY21_11185): (GenBank) signal peptidase I [K03100; EC 3.4.21.89]
- lepB (QWY21_12735): (GenBank) signal peptidase I [K03100; EC 3.4.21.89]
- lepB (QWY21_16840): (GenBank) signal peptidase I [K03100; EC 3.4.21.89]
- lspA (QWY21_13025): (GenBank) signal peptidase II [K03101; EC 3.4.23.36]
- ffh (QWY21_12765): (GenBank) signal recognition particle protein [K03106; EC 3.6.5.4]
- ftsY (QWY21_12775): fused signal recognition particle receptor [K03110]
- tatA (QWY21_01560): sec-independent protein translocase protein TatA [K03116]
- tatA (QWY21_02015): sec-independent protein translocase protein TatA [K03116]
- tatC (QWY21_01555): sec-independent protein translocase protein TatC [K03118]
- tatC (QWY21_02020): sec-independent protein translocase protein TatC [K03118]
- yajC (QWY21_07995): preprotein translocase subunit YajC [K03210]
- yidC (QWY21_02620): YidC/Oxa1 family membrane protein insertase [K03217]
- yidC (QWY21_19490): YidC/Oxa1 family membrane protein insertase [K03217]
- secDF (QWY21_08005): SecD/SecF fusion protein [K12257]
